# Cellular respiration > tricarboxylic acid cycle > citrate synthase

Organism: Trifolium pratense
Source: MapMan bin assignment (PLAZA 5.0)

Genes assigned to this bin (1):
- TPR.G16151

Identifier: 2.3.1
Parent bin: Cellular respiration > tricarboxylic acid cycle
